tRNA modification in Gimibacter soli 6D33

Genome GCF_028463845.1 (Alphaproteobacteria); 38 of 67 orthologous groups present.

- DusA, tRNA-dihydrouridine synthase (COG0042; EC 1.3.1.91): PH603_RS10315 (WP_289502440.1, 331 aa)
- MiaA, tRNA A37 N6-isopentenylltransferase MiaA (COG0324; EC 2.5.1.75): PH603_RS13535 (WP_289503069.1, 310 aa)
- MiaB, tRNA A37 methylthiotransferase MiaB (COG0621; EC 2.8.4.3): PH603_RS00540 (WP_289503964.1, 464 aa), PH603_RS16000 (WP_289503762.1, 425 aa), PH603_RS16065 (WP_289503774.1, 447 aa)
- TsaB, tRNA A37 threonylcarbamoyladenosine modification protein TsaB (COG1214): PH603_RS00570 (WP_289503970.1, 219 aa)
- TsaC, tRNA A37 threonylcarbamoyladenosine synthetase subunit TsaC/SUA5/YrdC (COG0009; EC 2.7.7.87): PH603_RS08765 (WP_289501922.1, 320 aa)
- TsaD, tRNA A37 threonylcarbamoyltransferase TsaD (COG0533; EC 2.3.1.234): PH603_RS03235 (WP_289504490.1, 375 aa)
- TsaE, tRNA A37 threonylcarbamoyladenosine biosynthesis protein TsaE (COG0802): PH603_RS00245 (WP_289503905.1, 160 aa)
- TrmB, tRNA G46 N7-methylase TrmB (COG0220; EC 2.1.1.33): PH603_RS00510 (WP_289503958.1, 240 aa)
- TrmD, tRNA G37 N-methylase TrmD (COG0336; EC 2.1.1.228): PH603_RS15965 (WP_289503755.1, 240 aa)
- MnmA, tRNA U34 2-thiouridine synthase MnmA/TrmU, contains the PP-loop ATPase domain (COG0482; EC 2.8.1.13): PH603_RS06440 (WP_289505206.1, 380 aa)
- MnmC, tRNA U34 5-methylaminomethyl-2-thiouridine-forming methyltransferase MnmC (COG4121; EC 2.1.1.61): PH603_RS08735 (WP_289501912.1, 643 aa)
- MnmE, tRNA U34 5-carboxymethylaminomethyl modifying GTPase MnmE/TrmE (COG0486): PH603_RS02270 (WP_289504301.1, 452 aa)
- MnmG, tRNA U34 5-carboxymethylaminomethyl modifying enzyme MnmG/GidA (COG0445): PH603_RS02260 (WP_289504299.1, 625 aa)
- PcnB, tRNA nucleotidyltransferase/poly(A) polymerase (COG0617; EC 2.7.7.72): PH603_RS13765 (WP_289503114.1, 400 aa)
- QueA, S-adenosylmethionine:tRNA-ribosyltransferase-isomerase (queuine synthetase) (COG0809; EC 2.4.99.17): PH603_RS09965 (WP_289502320.1, 346 aa)
- QueC, 7-cyano-7-deazaguanine synthase (queuosine biosynthesis) (COG0603; EC 6.3.4.20): PH603_RS11450 (WP_289502663.1, 234 aa)
- QueE, 7-carboxy-7-deazaguanine synthase NrdG/QueE (COG0602; EC:4.3.99.3): PH603_RS11455 (WP_289502664.1, 213 aa)
- QueFC, NADPH-dependent 7-cyano-7-deazaguanine reductase QueF, C-terminal domain (COG0780; EC 1.7.1.13): PH603_RS11465 (WP_289502666.1, 154 aa)
- QueG, Epoxyqueuosine reductase QueG (queuosine biosynthesis) (COG1600; EC 1.17.99.6): PH603_RS01785 (WP_289504206.1, 337 aa)
- SelU, tRNA 2-selenouridine synthase SelU, contains rhodanese domain (COG2603; EC 2.5.1.-): PH603_RS03615 (WP_289504575.1, 366 aa)
- SpoU, tRNA G18 (ribose-2'-O)-methylase SpoU (COG0566; EC 2.1.1.34): PH603_RS01605 (WP_289504172.1, 196 aa), PH603_RS07570 (WP_289505464.1, 302 aa), PH603_RS14910 (WP_289503461.1, 291 aa)
- TadA, tRNA(Arg) A34 adenosine deaminase TadA (COG0590; EC 3.5.4.33): PH603_RS04480 (WP_289504765.1, 162 aa)
- RluF, tRNA(Tyr)-35 pseudouridylate synthase RluF (COG1187): PH603_RS04475 (WP_289504764.1, 357 aa), PH603_RS11930 (WP_289502757.1, 183 aa)
- Tgt, Queuine/archaeosine tRNA-ribosyltransferase (COG0343; EC 2.4.2.29): PH603_RS09970 (WP_289502322.1, 382 aa)
- TilS, tRNA(Ile)-lysidine synthase TilS/MesJ or tRNA-C32 2-thiocytidine synthase TtcA (COG0037; EC 6.3.4.19;EC 2.8.1.-): PH603_RS14680 (WP_289503381.1, 430 aa)
- Trm4, tRNA-C34 or C48 C5-methylase Trm4/Trm9 (COG0144; EC:2.1.1.229;EC 2.1.1.-): PH603_RS02620 (WP_289504371.1, 444 aa), PH603_RS09300 (WP_289502107.1, 437 aa)
- Trm7, tRNA-C32/G34 (ribose-2'-O)-methylase Trm7 (COG0293; EC 2.1.1.205): PH603_RS09290 (WP_289502104.1, 246 aa)
- TrmA, tRNA/tmRNA/rRNA uracil-C5-methylase, TrmA/RlmC/RlmD family (COG2265; EC 2.1.1.35;EC 2.1.1.189;EC 2.1.1.190): PH603_RS08800 (WP_289501934.1, 422 aa)
- TrmFO, Folate-dependent tRNA-U54 methylase TrmFO/GidA (COG1206; EC 2.1.1.74): PH603_RS09310 (WP_289502110.1, 451 aa)
- TrmJ, tRNA-C32,U32 (ribose-2'-O)-methylase TrmJ or a related methyltransferase (COG0565; EC 2.1.1.200): PH603_RS10680 (WP_289502516.1, 245 aa)
- Dcm, tRNA-C38 C5-methylase DNMT2/TRDMT1 (COG0270; EC 2.1.1.204): PH603_RS03645 (WP_289504581.1, 377 aa)
- CmoM, tRNA-U34 5-carboxymethoxyuridine methylase CmoM (COG2227; EC:2.1.1.-): PH603_RS00085 (WP_289503873.1, 262 aa), PH603_RS10905 (WP_289502561.1, 257 aa), PH603_RS13045 (WP_289502979.1, 209 aa)
- TapT, tRNA-U47 aminocarboxypropyltransferase TapT (COG1187; EC:2.5.1.25): PH603_RS04475 (WP_289504764.1, 357 aa), PH603_RS11930 (WP_289502757.1, 183 aa)
- TrmL, tRNA(Leu) C34 or U34 (ribose-2'-O)-methylase TrmL, contains SPOUT domain (COG0219; EC 2.1.1.207): PH603_RS13745 (WP_289503110.1, 162 aa)
- TrmN6, tRNA1(Val) A37 N6-methylase TrmN6 (COG4123; EC 2.1.1.223): PH603_RS14760 (WP_289503412.1, 270 aa)
- Trm14, tRNA-G6 N2-methylase Trm14 (COG0116; EC 2.1.1.256): PH603_RS07420 (WP_289505423.1, 372 aa)
- TruA, tRNA-U38,U39,U40 pseudouridine synthase TruA (COG0101; EC 5.4.99.12): PH603_RS01955 (WP_289504239.1, 248 aa)
- TruB, tRNA-U55 pseudouridine synthase TruB (COG0130; EC 5.4.99.25): PH603_RS00475 (WP_289503951.1, 299 aa)
Not found in this genome: MiaE (COG4445), TcdA (COG1179), Bud32 (COG3642), Pcc1 (COG2892), Trm11 (COG1041), QueD (COG0720), CCA1 (COG1746), Cgi121 (COG1617), Gcd14 (COG2519), Pus10 (COG1258), SEN2 (COG1676), Tan1 (COG1818), Thg1 (COG4021), TiaS (COG1571), TmcA (COG1444), TmcAL (COG1323), Trl1 (COG5324), Trm5 (COG2520), CmoB (COG0500), TrmK (COG2384), TrmO (COG1720), TrmR (COG4122), TrmY (COG1901), Trm1 (COG1867), Trm10 (COG2419), TruD (COG0585), Tyw1 (COG0731), Tyw3 (COG1590),  (COG2117)
